Organism: Trabulsiella odontotermitis. Proteins placed by automatic annotation (unreviewed entries).

Sub-pathway: glycolate from 2-phosphoglycolate
Step 1 of 1: phosphoglycolate phosphatase (EC 3.1.3.18). Genes: GM31_05375 (A0A0L0GXG2)
  2-phosphoglycolate + H2O = glycolate + phosphate [RHEA:14369]

Pathway: glycolate biosynthesis (organic acid metabolism) in Trabulsiella odontotermitis.
